Malonyl-CoA biosynthesis in Mycobacterium vicinigordonae

Class: Lipid metabolism. Proteins placed by automatic annotation (unreviewed entries).

Other members. Genes: H0P51_10790 (A0A7D6IB49)
